S-adenosyl-L-methionine biosynthesis in Pseudazoarcus pumilus

Class: Amino-acid biosynthesis. Proteins placed by automatic annotation (unreviewed entries).

Sub-pathway: S-adenosyl-L-methionine from L-methionine
Step 1 of 1: methionine adenosyltransferase (EC 2.5.1.6). Genes: metK (C0099_02290, A0A2I6S3N3)
  L-methionine + ATP + H2O = S-adenosyl-L-methionine + phosphate + diphosphate [RHEA:21080]
